# Chromatin organisation > post-translational histone modification > PRC1 bifunctional histone ubiquitination and methylation reader complex > core components

Organism: Asparagus officinalis
Source: MapMan bin assignment (PLAZA 5.0)

Chromatin organisation > post-translational histone modification > PRC1 bifunctional histone ubiquitination and methylation reader complex > core components > modification writer component BMI1 (3):
evm.TU.AsparagusV1_03.583.V1.1, evm.TU.AsparagusV1_07.3206.V1.1, evm.TU.AsparagusV1_07.3494.V1.1

Chromatin organisation > post-translational histone modification > PRC1 bifunctional histone ubiquitination and methylation reader complex > core components > modification writer component RING1 (2):
- evm.TU.AsparagusV1_03.1134.V1.1
- evm.TU.AsparagusV1_07.3820.V1.1

Chromatin organisation > post-translational histone modification > PRC1 bifunctional histone ubiquitination and methylation reader complex > core components > modification reader component LHP1 (1):
- evm.TU.AsparagusV1_08.69.V1.1

Chromatin organisation > post-translational histone modification > PRC1 bifunctional histone ubiquitination and methylation reader complex > core components > LHP1-regulatory component ELP1 (1):
evm.TU.AsparagusV1_05.912.V1.1

Identifier: 12.3.6.1
Parent bin: Chromatin organisation > post-translational histone modification > PRC1 bifunctional histone ubiquitination and methylation reader complex
Child terms with annotated genes: Chromatin organisation > post-translational histone modification > PRC1 bifunctional histone ubiquitination and methylation reader complex > core components > modification writer component BMI1 (3); Chromatin organisation > post-translational histone modification > PRC1 bifunctional histone ubiquitination and methylation reader complex > core components > modification writer component RING1 (2); Chromatin organisation > post-translational histone modification > PRC1 bifunctional histone ubiquitination and methylation reader complex > core components > modification reader component LHP1 (1); Chromatin organisation > post-translational histone modification > PRC1 bifunctional histone ubiquitination and methylation reader complex > core components > LHP1-regulatory component ELP1 (1)
